Protein translocation > chloroplast > outer envelope TOC translocation system > regulatory factor (Toc12)
Cardamine hirsuta, MapMan bin assignment (PLAZA 5.0)

Identifier: 23.1.2.5
Parent bin: Protein translocation > chloroplast > outer envelope TOC translocation system

Genes assigned to this bin (1):
- CARHR073560
